A KEGG organism pathway
Organism: Galleria mellonella (greater wax moth) (Eukaryotes > Animals > Insects > Lepidoptera)
Projected from a reference pathway through KEGG orthologs, so not all of it need apply to this organism.
Only part of this genome's gene assignments is listed here.

Genes:
  RpI1 (113520525): DNA-directed RNA polymerase I subunit RPA1 [K02999; EC 2.7.7.6]
  RpI12 (113518954): DNA-directed RNA polymerase I subunit RPA12 [K03000]
  RpI135 (113514347): DNA-directed RNA polymerase I subunit RPA2 [K03002; EC 2.7.7.6]
  Polr1F (113512378): DNA-directed RNA polymerase I subunit RPA43 [K03004]
  113512696: DNA-directed RNA polymerase I subunit RPA49 [K03005]
  Rpb10 (113519440): DNA-directed RNA polymerases I, II, and III subunit RPABC5 [K03007]
  Rpb11 (113517510): DNA-directed RNA polymerase II subunit RPB11 [K03008]
  Rpb12 (113518226): DNA-directed RNA polymerases I, II, and III subunit RPABC4 [K03009]
  RpII140 (113517109): DNA-directed RNA polymerase II subunit RPB2 [K03010; EC 2.7.7.6]
  RpII33 (113514740): DNA-directed RNA polymerase II subunit RPB3 [K03011]
  Polr2D (113520675): DNA-directed RNA polymerase II subunit RPB4 [K03012]
  Rpb5 (113521611): DNA-directed RNA polymerases I, II, and III subunit RPABC1 [K03013]
  RpII18 (113520397): DNA-directed RNA polymerases I, II, and III subunit RPABC2 [K03014]
  Rpb7 (113519761): DNA-directed RNA polymerase II subunit RPB7 [K03015]
  Rpb8 (113510020): DNA-directed RNA polymerases I, II, and III subunit RPABC3 [K03016]
  RpII15 (113522779): DNA-directed RNA polymerase II subunit RPB9 [K03017]
  Polr3A (113510892): DNA-directed RNA polymerase III subunit RPC1 [K03018; EC 2.7.7.6]
  Polr3K (113515011): DNA-directed RNA polymerase III subunit RPC11 [K03019]
  l(2)37Cg (113509122): DNA-directed RNA polymerases I and III subunit RPAC2 [K03020]
  RpIII128 (113517280): DNA-directed RNA polymerase III subunit RPC2 [K03021; EC 2.7.7.6]
  Polr3H (113521517): DNA-directed RNA polymerase III subunit RPC8 [K03022]
  Polr3C (113512087): DNA-directed RNA polymerase III subunit RPC3 [K03023]
  Polr3G (113515320): DNA-directed RNA polymerase III subunit RPC7 [K03024]
  Polr3F (113519731): DNA-directed RNA polymerase III subunit RPC6 [K03025]
  Polr1C (113519710): DNA-directed RNA polymerases I and III subunit RPAC1 [K03027]
  Polr3E (113513848): DNA-directed RNA polymerase III subunit RPC5 [K14721]
  Polr2M (113517515): DNA-directed RNA polymerase II subunit GRINL1A [K21987]
  113517542: DNA-directed RNA polymerase III subunit RPC9 [K25304]

This pathway is RNA polymerase - Galleria mellonella (greater wax moth).
KEGG pathway gmw03020
Class: Genetic Information Processing > Transcription
